Target: Ttll6
Organism: Rattus norvegicus (translated from human by orthology)
Evidence: text mining, prediction, high-throughput screens or automatic expansion of pathway diagrams; not curated as such by hand
Identifier: D3ZJ17

Text-mined or predicted regulation:
- Transcription factors without a cited paper, each regulates transcription of Ttll6: A0A8I5ZMQ8, Egr1, Esr1, Fos, Foxa1, Hnf4a, Tfap2c [PAZAR, DoRothEA confidence D]; A6HL66, Rfx1 [ReMap, DoRothEA confidence D]